Myo-inositol biosynthesis in Gaeumannomyces tritici R3-111a-1

Class: Polyol metabolism. Proteins placed by automatic annotation (unreviewed entries).

Sub-pathway: myo-inositol from D-glucose 6-phosphate
Step 1 of 2: inositol-3-phosphate synthase (EC 5.5.1.4). Genes: 20343157 (J3NN41)
  D-glucose 6-phosphate = 1D-myo-inositol 3-phosphate [RHEA:10716]
Step 2 of 2: inositol-phosphate phosphatase (EC 3.1.3.25). Genes: 20340840 (J3NGJ2), 20349295 (J3P5P7)
  a myo-inositol phosphate + H2O = myo-inositol + phosphate [RHEA:24056]
